One subsystem of EMBL GEMs Allofustis seminis DSM 15817, a genome-scale metabolic model of Allofustis seminis DSM 15817: 35 reactions and 19 genes.
The model file names no subsystems; reactions are grouped by the subsystem or pathway that their identifiers have in BiGG, VMH, KEGG or MetaCyc, so a group may be only a fragment of its pathway.

1. 1,2 diacylglycerol transport via flipping (periplasm to cytoplasm, n-C12:0)
   1,2-Diacyl-sn-glycerol (didodecanoyl, n-C12:0) [periplasm] → 1,2-Diacyl-sn-glycerol (didodecanoyl, n-C12:0) [cytosol]

2. 1,2 diacylglycerol transport via flipping (periplasm to cytoplasm, n-C14:0)
   1,2-Diacyl-sn-glycerol (ditetradecanoyl, n-C14:0) [periplasm] → 1,2-Diacyl-sn-glycerol (ditetradecanoyl, n-C14:0) [cytosol]

3. 1,2 diacylglycerol transport via flipping (periplasm to cytoplasm, n-C16:0)
   1,2-Diacyl-sn-glycerol (dihexadecanoyl, n-C16:0) [periplasm] → 1,2-Diacyl-sn-glycerol (dihexadecanoyl, n-C16:0) [cytosol]

4. 1,2 diacylglycerol transport via flipping (periplasm to cytoplasm, n-C18:1)
   1,2-Diacyl-sn-glycerol (dioctadec-11-enoyl, n-C18:1) [periplasm] → 1,2-Diacyl-sn-glycerol (dioctadec-11-enoyl, n-C18:1) [cytosol]

5. 2-Acyl-sn-glycero-3-phosphatidate (n-C16:0) transporter via facilitated diffusion (periplasm)
   2-hexadecanoyl-sn-glycerol 3-phosphate [periplasm] → 2-hexadecanoyl-sn-glycerol 3-phosphate [cytosol]

6. 2-Acyl-sn-glycero-3-phosphoethanolamine (n-C12:0) transporter via facilitated diffusion (periplasm)
   2-Acyl-sn-glycero-3-phosphoethanolamine (n-C12:0) [periplasm] → 2-Acyl-sn-glycero-3-phosphoethanolamine (n-C12:0) [cytosol]

7. 2-Acyl-sn-glycero-3-phosphoethanolamine (n-C14:0) transporter via facilitated diffusion (periplasm)
   2-Acyl-sn-glycero-3-phosphoethanolamine (n-C14:0) [periplasm] → 2-Acyl-sn-glycero-3-phosphoethanolamine (n-C14:0) [cytosol]

8. 2-Acyl-sn-glycero-3-phosphoethanolamine (n-C14:1) transporter via facilitated diffusion (periplasm)
   2-Acyl-sn-glycero-3-phosphoethanolamine (n-C14:1) [periplasm] → 2-Acyl-sn-glycero-3-phosphoethanolamine (n-C14:1) [cytosol]

9. 2-Acyl-sn-glycero-3-phosphoethanolamine (n-C18:0) transporter via facilitated diffusion (periplasm)
   2-Acyl-sn-glycero-3-phosphoethanolamine (n-C18:0) [periplasm] → 2-Acyl-sn-glycero-3-phosphoethanolamine (n-C18:0) [cytosol]

10. 2-Acyl-sn-glycero-3-phosphoethanolamine (n-C18:1) transporter via facilitated diffusion (periplasm)
   2-Acyl-sn-glycero-3-phosphoethanolamine (n-C18:1) [periplasm] → 2-Acyl-sn-glycero-3-phosphoethanolamine (n-C18:1) [cytosol]

11. 2-oxobutanoate transport out via proton symport (periplasm)
   2-Oxobutanoate [cytosol] + H+ [cytosol] → H+ [periplasm] + 2-Oxobutanoate [periplasm]

12. 4 hydroxyphenylacetate transport in via proton symport periplasm
   H+ [periplasm] + 4-Hydroxyphenylacetate [periplasm] → H+ [cytosol] + 4-Hydroxyphenylacetate [cytosol]
   Genes: WP_018658995.1

13. Cellobiose transport via PEPPyr PTS
   Phosphoenolpyruvate [cytosol] + Cellobiose [extracellular space] → Pyruvate [cytosol] + 6pgg c [cytosol]
   Genes: (WP_018659320.1 and WP_018659456.1 and WP_018659457.1) or (WP_018658850.1 and WP_018658851.1 and WP_018659320.1 and WP_018659456.1 and WP_018659457.1)

14. Iron (III) transport via ABC system (GTP) (periplasm)
   GTP [cytosol] + H2O [cytosol] + Fe3+ [periplasm] → Fe3+ [cytosol] + GDP [cytosol] + H+ [cytosol] + Phosphate [cytosol]
   Genes: WP_018658830.1

15. Enterochelin transport2 via ABC system periplasm
   ATP [cytosol] + Enterochelin [cytosol] + H2O [cytosol] → ADP [cytosol] + H+ [cytosol] + Phosphate [cytosol] + Enterochelin [periplasm]
   Genes: WP_018658804.1

16. Glycolate transport via proton symport, reversible (periplasm)
   Glycolate [periplasm] + H+ [periplasm] ⇌ Glycolate [cytosol] + H+ [cytosol]
   Genes: WP_018659080.1

17. Glycerol transport via channel (periplasm)
   Glycerol [cytosol] ⇌ Glycerol [periplasm]
   Genes: none (spontaneous)

18. H2O transport via diffusion (periplasm)
   H2O [periplasm] ⇌ H2O [cytosol]
   Genes: none (spontaneous)

19. L-histidine transport via ABC system (periplasm), EC 3.6.3.21
   ATP [cytosol] + H2O [cytosol] + L-Histidine [periplasm] → ADP [cytosol] + H+ [cytosol] + L-Histidine [cytosol] + Phosphate [cytosol]

20. Phosphatidate transport via ABC system (n-C12:0, periplasm)
   ATP [cytosol] + H2O [cytosol] + 1,2-didodecanoyl-sn-glycerol 3-phosphate [cytosol] → ADP [cytosol] + H+ [cytosol] + Phosphate [cytosol] + 1,2-didodecanoyl-sn-glycerol 3-phosphate [periplasm]
   Genes: WP_018658803.1 or WP_018658849.1 or WP_018659935.1

21. Phosphatidate transport via ABC system (n-C14:0, periplasm)
   ATP [cytosol] + H2O [cytosol] + 1,2-ditetradecanoyl-sn-glycerol 3-phosphate [cytosol] → ADP [cytosol] + H+ [cytosol] + Phosphate [cytosol] + 1,2-ditetradecanoyl-sn-glycerol 3-phosphate [periplasm]
   Genes: WP_018658803.1 or WP_018658849.1 or WP_018659935.1

22. Phosphatidate transport via ABC system (n-C18:1, periplasm)
   ATP [cytosol] + H2O [cytosol] + 1,2-dioctadec-11-enoyl-sn-glycerol 3-phosphate [cytosol] → ADP [cytosol] + H+ [cytosol] + Phosphate [cytosol] + 1,2-dioctadec-11-enoyl-sn-glycerol 3-phosphate [periplasm]
   Genes: WP_018658803.1 or WP_018658849.1 or WP_018659935.1

23. Phosphatidylethanolamine transport via ABC system (n-C12:0, periplasm)
   ATP [cytosol] + H2O [cytosol] + Phosphatidylethanolamine (didodecanoyl, n-C12:0) [cytosol] → ADP [cytosol] + H+ [cytosol] + Phosphate [cytosol] + Phosphatidylethanolamine (didodecanoyl, n-C12:0) [periplasm]
   Genes: WP_018658803.1 or WP_018658849.1 or WP_018659935.1

24. Phosphatidylethanolamine transport via ABC system (n-C14:0, periplasm)
   ATP [cytosol] + H2O [cytosol] + Phosphatidylethanolamine (ditetradecanoyl, n-C14:0) [cytosol] → ADP [cytosol] + H+ [cytosol] + Phosphate [cytosol] + Phosphatidylethanolamine (ditetradecanoyl, n-C14:0) [periplasm]
   Genes: WP_018658803.1 or WP_018658849.1 or WP_018659935.1

25. Phosphatidylethanolamine transport via ABC system (n-C14:1, periplasm)
   ATP [cytosol] + H2O [cytosol] + Phosphatidylethanolamine (ditetradec-7-enoyl, n-C14:1) [cytosol] → ADP [cytosol] + H+ [cytosol] + Phosphate [cytosol] + Phosphatidylethanolamine (ditetradec-7-enoyl, n-C14:1) [periplasm]
   Genes: WP_018658803.1 or WP_018658849.1 or WP_018659935.1

26. Phosphatidylethanolamine transport via ABC system (n-C18:0, periplasm)
   ATP [cytosol] + H2O [cytosol] + Phosphatidylethanolamine (dioctadecanoyl, n-C18:0) [cytosol] → ADP [cytosol] + H+ [cytosol] + Phosphate [cytosol] + Phosphatidylethanolamine (dioctadecanoyl, n-C18:0) [periplasm]
   Genes: WP_018658803.1 or WP_018658849.1 or WP_018659935.1

27. Phosphatidylethanolamine transport via ABC system (n-C18:1, periplasm)
   ATP [cytosol] + H2O [cytosol] + Phosphatidylethanolamine (dioctadec-11-enoyl, n-C18:1) [cytosol] → ADP [cytosol] + H+ [cytosol] + Phosphate [cytosol] + Phosphatidylethanolamine (dioctadec-11-enoyl, n-C18:1) [periplasm]
   Genes: WP_018658803.1 or WP_018658849.1 or WP_018659935.1

28. Phosphatidylglycerol transport via ABC system (n-C16:0, periplasm)
   ATP [cytosol] + H2O [cytosol] + Phosphatidylglycerol (dihexadecanoyl, n-C16:0) [cytosol] → ADP [cytosol] + H+ [cytosol] + Phosphate [cytosol] + Phosphatidylglycerol (dihexadecanoyl, n-C16:0) [periplasm]
   Genes: WP_018658803.1 or WP_018658849.1 or WP_018659935.1

29. Phosphatidylglycerophosphate transport via ABC system (n-C16:0, periplasm)
   ATP [cytosol] + H2O [cytosol] + Phosphatidylglycerophosphate (dihexadecanoyl, n-C16:0) [cytosol] → ADP [cytosol] + H+ [cytosol] + Phosphate [cytosol] + Phosphatidylglycerophosphate (dihexadecanoyl, n-C16:0) [periplasm]
   Genes: WP_018658803.1 or WP_018658849.1 or WP_018659935.1

30. D-ribose transport via ABC system (periplasm), EC 3.6.3.17
   ATP [cytosol] + H2O [cytosol] + D-Ribose [periplasm] → ADP [cytosol] + H+ [cytosol] + Phosphate [cytosol] + D-Ribose [cytosol]
   Genes: WP_040407976.1

31. Salmochelin S4 transport via ABC system periplasm
   ATP [cytosol] + H2O [cytosol] + Salmochelin-S4 [cytosol] → ADP [cytosol] + H+ [cytosol] + Phosphate [cytosol] + Salmochelin-S4 [periplasm]
   Genes: WP_018658804.1

32. D-arabinose transport via ABC system (periplasm)
   ATP [cytosol] + H2O [cytosol] + D Arabinose [periplasm] → ADP [cytosol] + H+ [cytosol] + Phosphate [cytosol] + D Arabinose [cytosol]

33. D-arabinose transport via proton antiport (periplasm)
   H+ [periplasm] + D Arabinose [cytosol] → H+ [cytosol] + D Arabinose [periplasm]
   Genes: WP_018659827.1

34. Glutathione export via ABC system (cytoplasm to periplasm)
   ATP [cytosol] + Reduced glutathione [cytosol] + H2O [cytosol] → ADP [cytosol] + H+ [cytosol] + Phosphate [cytosol] + Reduced glutathione [periplasm]
   Genes: WP_018658848.1

35. Reduced glutathione via ABC system (periplasm)
   ATP [cytosol] + H2O [cytosol] + Reduced glutathione [periplasm] → ADP [cytosol] + Reduced glutathione [cytosol] + H+ [cytosol] + Phosphate [cytosol]
   Genes: WP_018659012.1 and WP_018659013.1 and WP_018659014.1 and WP_026314305.1

Genes: WP_018658995.1, WP_018659320.1, WP_018659456.1, WP_018659457.1, WP_018658850.1, WP_018658851.1, WP_018659827.1, WP_018658830.1, WP_018658804.1, WP_018659080.1, WP_018658848.1, WP_018659012.1, WP_018659013.1, WP_018659014.1, WP_026314305.1, WP_018658803.1, WP_018658849.1, WP_018659935.1, WP_040407976.1

Subsystem: Transport, Inner Membrane